Organism: Mycobacterium stomatepiae. Proteins placed by automatic annotation (unreviewed entries).

Member: D-alanine--D-alanine ligase (EC 6.3.2.4). Genes: ddl (MSTO_18790, A0A7I7Q5N9)
  2 D-alanine + ATP = D-alanyl-D-alanine + ADP + phosphate + H(+) [RHEA:11224]
Member: UDP-N-acetylmuramate dehydrogenase (EC 1.3.1.98). Genes: murB (MSTO_31630, A0A7I7Q9F9)
  UDP-N-acetyl-alpha-D-muramate + NADP(+) = UDP-N-acetyl-3-O-(1-carboxyvinyl)-alpha-D-glucosamine + NADPH + H(+) [RHEA:12248]
Member: glutamate racemase (EC 5.1.1.3). Genes: murI (MSTO_54580, A0A7I7QG19)
  L-glutamate = D-glutamate [RHEA:12813]
Member: UDP-N-acetylmuramoyl-L-alanine--D-glutamate ligase (EC 6.3.2.9). Genes: murD (MSTO_02460, A0A7I7Q1M9)
  UDP-N-acetyl-alpha-D-muramoyl-L-alanine + D-glutamate + ATP = UDP-N-acetyl-alpha-D-muramoyl-L-alanyl-D-glutamate + ADP + phosphate + H(+) [RHEA:16429]
Member: UDP-N-acetylglucosamine 1-carboxyvinyltransferase (EC 2.5.1.7). Genes: murA (MSTO_54340, A0A7I7QG17)
  phosphoenolpyruvate + UDP-N-acetyl-alpha-D-glucosamine = UDP-N-acetyl-3-O-(1-carboxyvinyl)-alpha-D-glucosamine + phosphate [RHEA:18681]
Member: UDP-N-acetylmuramate--L-alanine ligase (EC 6.3.2.8). Genes: murC (MSTO_02490, A0A7I7Q103)
  UDP-N-acetyl-alpha-D-muramate + L-alanine + ATP = UDP-N-acetyl-alpha-D-muramoyl-L-alanine + ADP + phosphate + H(+) [RHEA:23372]
Member: UDP-N-acetylmuramoyl-L-alanyl-D-glutamate--2,6-diaminopimelate ligase (EC 6.3.2.13). Genes: murE (MSTO_02430, A0A7I7Q175)
  UDP-N-acetyl-alpha-D-muramoyl-L-alanyl-D-glutamate + meso-2,6-diaminopimelate + ATP = UDP-N-acetyl-alpha-D-muramoyl-L-alanyl-gamma-D-glutamyl-meso-2,6-diaminopimelate + ADP + phosphate + H(+) [RHEA:23676]
Member: peptidoglycan glycosyltransferase (EC 2.4.99.28). Genes: ftsW (MSTO_02470, A0A7I7Q1S6)
  [GlcNAc-(1->4)-Mur2Ac(oyl-L-Ala-gamma-D-Glu-L-Lys-D-Ala-D-Ala)](n)-di-trans,octa-cis-undecaprenyl diphosphate + beta-D-GlcNAc-(1->4)-Mur2Ac(oyl-L-Ala-gamma-D-Glu-L-Lys-D-Ala-D-Ala)-di-trans,octa-cis-undecaprenyl diphosphate = [GlcNAc-(1->4)-Mur2Ac(oyl-L-Ala-gamma-D-Glu-L-Lys-D-Ala-D-Ala)](n+1)-di-trans,octa-cis-undecaprenyl diphosphate + di-trans,octa-cis-undecaprenyl diphosphate + H(+) [RHEA:23708]
Member: UDP-N-acetylmuramoyl-tripeptide--D-alanyl-D-alanine ligase (EC 6.3.2.10). Genes: murF (MSTO_02440, A0A7I7Q1E5)
  D-alanyl-D-alanine + UDP-N-acetyl-alpha-D-muramoyl-L-alanyl-gamma-D-glutamyl-meso-2,6-diaminopimelate + ATP = UDP-N-acetyl-alpha-D-muramoyl-L-alanyl-gamma-D-glutamyl-meso-2,6-diaminopimeloyl-D-alanyl-D-alanine + ADP + phosphate + H(+) [RHEA:28374]
Member: phospho-N-acetylmuramoyl-pentapeptide-transferase (EC 2.7.8.13). Genes: mraY (MSTO_02450, A0A7I7Q0V6)
  UDP-N-acetyl-alpha-D-muramoyl-L-alanyl-gamma-D-glutamyl-meso-2,6-diaminopimeloyl-D-alanyl-D-alanine + di-trans,octa-cis-undecaprenyl phosphate = di-trans,octa-cis-undecaprenyl diphospho-N-acetyl-alpha-D-muramoyl-L-alanyl-D-glutamyl-meso-2,6-diaminopimeloyl-D-alanyl-D-alanine + UMP [RHEA:28386]
Member: undecaprenyldiphospho-muramoylpentapeptide beta-N-acetylglucosaminyltransferase (EC 2.4.1.227). Genes: murG (MSTO_02480, A0A7I7Q152)
  di-trans,octa-cis-undecaprenyl diphospho-N-acetyl-alpha-D-muramoyl-L-alanyl-D-glutamyl-meso-2,6-diaminopimeloyl-D-alanyl-D-alanine + UDP-N-acetyl-alpha-D-glucosamine = di-trans,octa-cis-undecaprenyl diphospho-[N-acetyl-alpha-D-glucosaminyl-(1->4)]-N-acetyl-alpha-D-muramoyl-L-alanyl-D-glutamyl-meso-2,6-diaminopimeloyl-D-alanyl-D-alanine + UDP + H(+) [RHEA:31227]
Member: lipid II isoglutaminyl synthase (glutamine-hydrolyzing) (EC 6.3.5.13); glutaminase (EC 3.5.1.2). Genes: cobQ2 (MSTO_42740, A0A7I7QCS7)
  beta-D-GlcNAc-(1->4)-Mur2Ac(oyl-L-Ala-gamma-D-Glu-L-Lys-D-Ala-D-Ala)-di-trans,octa-cis-undecaprenyl diphosphate + L-glutamine + ATP + H2O = beta-D-GlcNAc-(1->4)-Mur2Ac(oyl-L-Ala-D-isoglutaminyl-L-Lys-D-Ala-D-Ala)-di-trans,octa-cis-undecaprenyl diphosphate + L-glutamate + ADP + phosphate + H(+) [RHEA:57928]
  L-glutamine + H2O = L-glutamate + NH4(+) [RHEA:15889]
Member: lipid II isoglutaminyl synthase (glutamine-hydrolyzing) (EC 6.3.5.13). Genes: murT (MSTO_42750, A0A7I7QCQ0)
  beta-D-GlcNAc-(1->4)-Mur2Ac(oyl-L-Ala-gamma-D-Glu-L-Lys-D-Ala-D-Ala)-di-trans,octa-cis-undecaprenyl diphosphate + L-glutamine + ATP + H2O = beta-D-GlcNAc-(1->4)-Mur2Ac(oyl-L-Ala-D-isoglutaminyl-L-Lys-D-Ala-D-Ala)-di-trans,octa-cis-undecaprenyl diphosphate + L-glutamate + ADP + phosphate + H(+) [RHEA:57928]
  beta-D-GlcNAc-(1->4)-Mur2Ac(oyl-L-Ala-gamma-D-O-P-Glu-L-Lys-D-Ala-D-Ala)-di-trans,octa-cis-undecaprenyl diphosphate + NH4(+) = beta-D-GlcNAc-(1->4)-Mur2Ac(oyl-L-Ala-D-isoglutaminyl-L-Lys-D-Ala-D-Ala)-di-trans,octa-cis-undecaprenyl diphosphate + phosphate + H(+) [RHEA:57932]
  beta-D-GlcNAc-(1->4)-Mur2Ac(oyl-L-Ala-gamma-D-Glu-L-Lys-D-Ala-D-Ala)-di-trans,octa-cis-undecaprenyl diphosphate + ATP = beta-D-GlcNAc-(1->4)-Mur2Ac(oyl-L-Ala-gamma-D-O-P-Glu-L-Lys-D-Ala-D-Ala)-di-trans,octa-cis-undecaprenyl diphosphate + ADP [RHEA:59488]
Other members. Genes: MSTO_05620 (A0A7I7Q2W5), MSTO_33690 (A0A7I7QA22), lprQ (MSTO_31620, A0A7I7QA73), MSTO_35300 (A0A7I7QAK7), MSTO_36920 (A0A7I7QBT1), ldtB (MSTO_55930, A0A7I7QGL9)

Pathway: peptidoglycan biosynthesis (cell wall biogenesis) in Mycobacterium stomatepiae.
